Organism: Acinetobacter puyangensis. Proteins placed by automatic annotation (unreviewed entries).

Sub-pathway: (R)-pantoate from 3-methyl-2-oxobutanoate
Step 1 of 2: 3-methyl-2-oxobutanoate hydroxymethyltransferase (EC 2.1.2.11). Genes: panB (SAMN05421731_10678, A0A240EC59), panB (SAMN05421731_11228, A0A240EE47)
  (6R)-5,10-methylene-5,6,7,8-tetrahydrofolate + 3-methyl-2-oxobutanoate + H2O = 2-dehydropantoate + (6S)-5,6,7,8-tetrahydrofolate [RHEA:11824]
Step 2 of 2: 2-dehydropantoate 2-reductase (EC 1.1.1.169). Genes: SAMN05421731_101482 (A0A240E6E1)
  (R)-pantoate + NADP(+) = 2-dehydropantoate + NADPH + H(+) [RHEA:16233]

Sub-pathway: beta-alanine from L-aspartate
Step 1 of 1: aspartate 1-decarboxylase (EC 4.1.1.11). Genes: panD (SAMN05421731_10483, A0A240E888)
  L-aspartate + H(+) = beta-alanine + CO2 [RHEA:19497]

Sub-pathway: (R)-pantothenate from (R)-pantoate and beta-alanine
Step 1 of 1: pantoate--beta-alanine ligase (AMP-forming) (EC 6.3.2.1). Genes: panC (SAMN05421731_11227, A0A240ECL7)
  (R)-pantoate + beta-alanine + ATP = (R)-pantothenate + AMP + diphosphate + H(+) [RHEA:10912]

Pathway: (R)-pantothenate biosynthesis (cofactor biosynthesis) in Acinetobacter puyangensis.
